Drug metabolism - cytochrome P450 - Nothobranchius furzeri (turquoise killifish)
KEGG pathway nfu00982
Organism: Nothobranchius furzeri (turquoise killifish) (Eukaryotes > Animals > Fishes > other Teleostei)
Genes are placed on KEGG's reference pathway by orthology. The organism may not use every step.
Class: Metabolism > Xenobiotics biodegradation and metabolism

## Reactions
Morphine (BAN) => Morphine-3-glucuronide. Morphine + UDP-glucuronate <=> Morphine-3-glucuronide + UDP (R08262, EC 2.4.1.17). Catalysed by glucuronosyltransferase: 107386290, 107386291, 107386292, 107381274, 107384282, 107390211, 107374531, 107374532, 107386932, 107386933, 107386935, 107386936.
Morphine (BAN) => Morphine-6-glucuronide. Morphine + UDP-glucuronate <=> Morphine-6-glucuronide + UDP (R08263, EC 2.4.1.17). Catalysed by glucuronosyltransferase: 107386290, 107386291, 107386292, 107381274, 107384282, 107390211, 107374531, 107374532, 107386932, 107386933, 107386935, 107386936.
Codeine (USP) => Codeine-6-glucuronide. UDP-glucuronate + Codeine <=> UDP + Codeine-6-glucuronide (R08261, EC 2.4.1.17). Catalysed by glucuronosyltransferase: 107386290, 107386291, 107386292, 107381274, 107384282, 107390211, 107374531, 107374532, 107386932, 107386933, 107386935, 107386936.
Tamoxifen (INN) => Tamoxifen N-oxide. Tamoxifen + Oxygen + NADPH + H+ <=> Tamoxifen N-oxide + NADP+ + H2O (R08266, EC 1.14.13.8). Catalysed by dimethylaniline monooxygenase (N-oxide forming) / hypotaurine monooxygenase: 107373082, 107374031, 107397091, 107397096, 107397097, si:dkey-239i20.4 (107397099), 107374648.
Aldophosphamide => 4-Glutathionyl cyclophosphamide. Aldophosphamide + Glutathione <=> 4-Glutathionyl cyclophosphamide + H2O (R08280, EC 2.5.1.18). Catalysed by glutathione S-transferase: gsta.1 (107395871), mgst3b (107392521), 107395686, 107390637, 107372906, gstt1a (107386086), 107390786, gstt1b (107397168), 107391350, mgst3a (107384389), gstt2 (107386181); glutathione S-transferase kappa 1: gstk1 (107379432).
Aldophosphamide => Alcophosphamide. Aldophosphamide + NADH + H+ <=> Alcophosphamide + NAD+ (R08281, EC 1.1.1.1). Catalysed by S-(hydroxymethyl)glutathione dehydrogenase / alcohol dehydrogenase: adh5 (107379637), 107392602, 107392604.
Aldophosphamide => Carboxyphosphamide. Aldophosphamide + NAD+ + H2O <=> Carboxyphosphamide + NADH + H+ (R08282, EC 1.2.1.5). Catalysed by aldehyde dehydrogenase (NAD(P)+): aldh3b1 (107391596), aldh3b4 (107393834).
Aldophosphamide => Carboxyphosphamide. Aldophosphamide + NADP+ + H2O <=> Carboxyphosphamide + NADPH + H+ (R08283, EC 1.2.1.5). Catalysed by aldehyde dehydrogenase (NAD(P)+): aldh3b1, aldh3b4.
2-Phenyl-1,3-propanediol monocarbamate => 3-Carbamoyl-2-phenylpropionaldehyde. 2-Phenyl-1,3-propanediol monocarbamate + NAD+ <=> 3-Carbamoyl-2-phenylpropionaldehyde + NADH + H+ (R08306, EC 1.1.1.1). Catalysed by S-(hydroxymethyl)glutathione dehydrogenase / alcohol dehydrogenase: adh5, 107392602, 107392604.
3-Carbamoyl-2-phenylpropionaldehyde => 3-Carbamoyl-2-phenylpropionic acid. 3-Carbamoyl-2-phenylpropionaldehyde + NAD+ + H2O <=> 3-Carbamoyl-2-phenylpropionic acid + NADH + H+ (R08307, EC 1.2.1.5). Catalysed by aldehyde dehydrogenase (NAD(P)+): aldh3b1, aldh3b4.
4-Hydroxy-5-phenyltetrahydro-1,3-oxazin-2-one => 5-Phenyl-1,3-oxazinane-2,4-dione. 4-Hydroxy-5-phenyltetrahydro-1,3-oxazin-2-one + NAD+ <=> 5-Phenyl-1,3-oxazinane-2,4-dione + NADH + H+ (R08310, EC 1.1.1.1). Catalysed by S-(hydroxymethyl)glutathione dehydrogenase / alcohol dehydrogenase: adh5, 107392602, 107392604.
Didemethylcitalopram => Citalopram aldehyde. Didemethylcitalopram + H2O + Oxygen <=> Citalopram aldehyde + Ammonia + Hydrogen peroxide (R08348, EC 1.4.3.4). Catalysed by monoamine oxidase: maoa (107389517), 107396981, 107396270.
Citalopram aldehyde => Citalopram propionic acid. Citalopram aldehyde + H2O + Oxygen <=> Citalopram propionic acid + Hydrogen peroxide (R08349, EC 1.2.3.1). Catalysed by aldehyde oxidase: aox6 (107384677).
Demethylcitalopram => Citalopram aldehyde. Demethylcitalopram + Oxygen + H2O <=> Citalopram aldehyde + Methylamine + Hydrogen peroxide (R08347, EC 1.4.3.4). Catalysed by monoamine oxidase: maoa, 107396981, 107396270.
Citalopram (USP/INN) => Citalopram aldehyde. Citalopram + Oxygen + H2O <=> Citalopram aldehyde + Dimethylamine + Hydrogen peroxide (R08346, EC 1.4.3.4). Catalysed by monoamine oxidase: maoa, 107396981, 107396270.

## Compounds on the reference map, across all species
Acrolein; Morphine; Hydroxytamoxifen; Codeine; Chloroacetaldehyde; Carbamazepine; Ifosfamide; Lidocaine; Tamoxifen; Methadone; Valproic acid; Oxcarbazepine; 10-Hydroxycarbazepine; Dihydroxycarbazepine; Carbamazepine-10,11-epoxide; Felbamate; Citalopram; 4-Hydroxycyclophosphamide; 4-Ketocyclophosphamide; Aldophosphamide; Carboxyphosphamide; Phosphoramide mustard; Cyclophosphamide; Levomethadyl acetate; 2,6-Dimethylaniline; 4-Glutathionyl cyclophosphamide; Normorphine; alpha-Hydroxytamoxifen; Tamoxifen N-oxide; N-Desmethyltamoxifen; Endoxifen; N,N-Didesmethyltamoxifen; alpha-Hydroxy-N-desmethyltamoxifen; Dechloroethylcyclophosphamide; Alcophosphamide; Nornitrogen mustard; 4-Hydroxyifosfamide; 4-Ketoifosfamide; 2-Dechloroethylifosfamide; Aldoifosfamide; Carboxyifosfamide; Alcoifosfamide; Isophosphoramide mustard; 3-Hydroxylidocaine; Monoethylglycinexylidide; Glycinexylidide; 4-Hydroxy-2,6-dimethylaniline; 2-Amino-3-methylbenzoate; 3-Hydroxymonoethylglycinexylidide; Norcodeine; Codeine-6-glucuronide; Morphine-6-glucuronide; 2-Hydroxyfelbamate; p-Hydroxyfelbamate; 2-Phenyl-1,3-propanediol monocarbamate; 3-Carbamoyl-2-phenylpropionaldehyde; 3-Carbamoyl-2-phenylpropionic acid; Atropaldehyde; 4-Hydroxy-5-phenyltetrahydro-1,3-oxazin-2-one; 5-Phenyl-1,3-oxazinane-2,4-dione; 2-Hydroxycarbamazepine; 3-Hydroxycarbamazepine; 2,3-Dihydroxycarbamazepine; 2-Hydroxyiminostilbene; 2H-Dibenz[b,f]azepin-2-one; Carbamazepine-o-quinone; Citalopram N-oxide; Demethylcitalopram; Didemethylcitalopram; Citalopram propionic acid; Citalopram aldehyde; Morphine-3-glucuronide; 2-n-Propyl-4-pentenoic acid; 4-Hydroxyvalproic acid; 5-Hydroxyvalproic acid; 3-Hydroxyvalproic acid; 3-Oxovalproic acid; 2-n-Propyl-2-pentenoic acid; 2-n-Propyl-3-pentenoic acid; 2-n-Propyl-4-oxopentanoic acid; 2-Propyl-2,4-pentadienoic acid; 2-Propylsuccinic acid; 2-Propylglutaric acid; 2-Ethylidene-1,5-dimethyl-3,3-diphenylpyrrolidine; 2-Ethyl-5-methyl-3,3-diphenyl-1-pyrroline; L-alpha-Acetyl-N-normethadol; L-alpha-Acetyl-N,N-dinormethadol
